Target: LDHD
Organism: Homo sapiens
Evidence: text mining, prediction, high-throughput screens or automatic expansion of pathway diagrams; not curated as such by hand
Identifier: Q86WU2
Protein name: D-lactate dehydrogenase, mitochondrial

Text-mined or predicted regulation:
- Transcription factors without a cited paper, each regulates transcription of LDHD: CEBPA, HNF4A [ARACNe-GTEx, PAZAR, DoRothEA confidence D]; CTCF, EGR1, ESR1 [PAZAR, DoRothEA confidence D]; SETDB1 [ENCODE-proximal]

Intercellular roles and location: intracellular